L-tryptophan biosynthesis in Komagataella pastoris

Class: Amino-acid biosynthesis. Proteins placed by automatic annotation (unreviewed entries).

Sub-pathway: L-tryptophan from chorismate
Step 4 of 5: indole-3-glycerol-phosphate synthase (EC 4.1.1.48); anthranilate synthase (EC 4.1.3.27). Genes: TRP3 (ATY40_BA7503544, A0A1B2JGK8)
  1-(2-carboxyphenylamino)-1-deoxy-D-ribulose 5-phosphate + H(+) = (1S,2R)-1-C-(indol-3-yl)glycerol 3-phosphate + CO2 + H2O [RHEA:23476]
  chorismate + L-glutamine = anthranilate + pyruvate + L-glutamate + H(+) [RHEA:21732]
Step 5 of 5: tryptophan synthase (EC 4.2.1.20). Genes: TRP5 (ATY40_BA7502476, A0A1B2JBR3), ATY40_BA7503914 (A0A1B2JFU5)
  (1S,2R)-1-C-(indol-3-yl)glycerol 3-phosphate + L-serine = D-glyceraldehyde 3-phosphate + L-tryptophan + H2O [RHEA:10532]

Not placed at a step:
Other members. Genes: TRP1 (ATY40_BA7501839, A0A1B2J735)
